Exchange/demand reaction in Bacillus thermoamylovorans 1A1
Subsystem of AGORA2 Bacillus thermoamylovorans 1A1, a genome-scale metabolic model of Bacillus thermoamylovorans 1A1, version 2.01. It holds 165 reactions and 118 genes.

- ATP + H2O → ADP + H+ + phosphate in the cytosol. Demand for ATP, Cytosolic, no gene assigned.
- → DNA replication in the cytosol. DNA replication, encoded by g.239847.CDS.3323 and g.239847.CDS.2642 and g.239847.CDS.1472 and g.239847.CDS.2408 and unknown gene and g.239847.CDS.2691 and g.239847.CDS.644 and g.239847.CDS.2463 and g.239847.CDS.2798 and g.239847.CDS.1893 and g.239847.CDS.208 and g.239847.CDS.706 and g.239847.CDS.440 and g.239847.CDS.182 and (g.239847.CDS.1219 or g.239847.CDS.1592) and (g.239847.CDS.1825 or g.239847.CDS.1364) and (g.239847.CDS.546 or g.239847.CDS.2835 or g.239847.CDS.1389) and g.239847.CDS.1054 and (g.239847.CDS.305 or g.239847.CDS.1521 or g.239847.CDS.3622 or g.239847.CDS.3372) and g.239847.CDS.738 and (g.239847.CDS.3489 or g.239847.CDS.3586) and g.239847.CDS.310 and g.239847.CDS.2510.
- → Protein biosynthesis in the cytosol. Protein biosynthesis, encoded by g.239847.CDS.924 and g.239847.CDS.345 and g.239847.CDS.2372 and g.239847.CDS.1807 and g.239847.CDS.2229 and g.239847.CDS.1664 and g.239847.CDS.60 and g.239847.CDS.970 and g.239847.CDS.2056 and g.239847.CDS.2820 and g.239847.CDS.289 and g.239847.CDS.307 and g.239847.CDS.518 and g.239847.CDS.656 and g.239847.CDS.381 and g.239847.CDS.3509 and g.239847.CDS.805 and g.239847.CDS.173 and g.239847.CDS.102 and (g.239847.CDS.1187 or g.239847.CDS.3188) and g.239847.CDS.3060 and g.239847.CDS.66 and g.239847.CDS.1115 and g.239847.CDS.2898 and (g.239847.CDS.3683 or g.239847.CDS.767) and g.239847.CDS.231 and g.239847.CDS.1629 and g.239847.CDS.1190 and g.239847.CDS.2362 and g.239847.CDS.3213 and g.239847.CDS.639 and g.239847.CDS.2200 and g.239847.CDS.1267 and g.239847.CDS.957 and g.239847.CDS.2927 and g.239847.CDS.2696 and g.239847.CDS.468 and unknown gene and g.239847.CDS.837 and g.239847.CDS.376 and g.239847.CDS.2769 and g.239847.CDS.2560 and g.239847.CDS.124 and g.239847.CDS.974 and g.239847.CDS.2127 and g.239847.CDS.364 and unknown gene and g.239847.CDS.699 and g.239847.CDS.2335 and g.239847.CDS.263 and g.239847.CDS.2439 and g.239847.CDS.2606 and g.239847.CDS.2471 and g.239847.CDS.344 and g.239847.CDS.627 and g.239847.CDS.659 and g.239847.CDS.306 and g.239847.CDS.575 and g.239847.CDS.2782 and g.239847.CDS.505 and g.239847.CDS.1039 and g.239847.CDS.2970 and g.239847.CDS.3137 and g.239847.CDS.1158 and g.239847.CDS.988 and g.239847.CDS.1258 and g.239847.CDS.3228 and g.239847.CDS.677 and g.239847.CDS.795 and g.239847.CDS.922 and g.239847.CDS.864 and g.239847.CDS.786 and g.239847.CDS.2208 and g.239847.CDS.265 and g.239847.CDS.312 and g.239847.CDS.239 and g.239847.CDS.667.
- → RNA transcription in the cytosol. RNA transcription, encoded by g.239847.CDS.1621 and g.239847.CDS.3076 and g.239847.CDS.3669 and g.239847.CDS.1598 and unknown gene and g.239847.CDS.2731 and g.239847.CDS.167 and g.239847.CDS.279 and g.239847.CDS.2960 and g.239847.CDS.1995 and g.239847.CDS.3581 and unknown gene and g.239847.CDS.589.
Boundary reactions, cytosol, leaves the system: 2-(Hydroxymethyl)phenol; 5-Methylthio-D-ribose; Hydroquinone; Biotin; L-homocysteine; teichuronic acid (GlcA + GalNac, 45 repeating unit).
Boundary reactions, cytosol, both ways: 4,5-dihydroxy-2,3-pentanedione; Produced biomass; Peptidoglycan polymer (n-1 subunits).
Boundary reactions, extracellular space, both ways: (S)-propane-1,2-diol; meso-2,6-Diaminoheptanedioate; 2-Dehydro-3-deoxy-D-gluconate; 2-Demethylmenaquinone 8; 3-methyl-2-oxopentanoate; 4-Aminobenzoate; L-cysteate(1-); Tyr-194 of apo-glycogenin protein (primer for glycogen synthesis); Acetate; Acetoacetate; Acetaldehyde; N-acetyl-D-glucosamine; Adenosylcobalamin; D-alanine; L-alanine; L-alanyl-L-aspartate; L-alanyl-L-glutamine; L-alanyl-L-glutamate; L-alanylglycine; L-alanyl-L-histidine; L-alanyl-L-leucine; L-alanyl-L-threonine; L-arabinose; Arbutin; L-arginine; Arsenobetaine; (R)-3-hydroxybutyrate; Biotin; Butyrate; butanesulfonate; benzoate; Benzamide; calcium(2+); Cob(I)alamin; Cob(II)alamin; Cadmium; cellobiose; L-cysteinylglycine; Chloride; Carbon dioxide; Co2+; cytosine; crotonobetaine; Cu2+; Diacetyl; 2-deoxy-D-ribose; ethanesulfonate; Ethanol; Fe2+; Fe3+; Formate; D-Fructose; D-Galactose; galactitol; D-Glucosamine; gamma-butyrobetaine; glycolaldehyde; D-glucose; D-gluconate; L-glutamine; L-glutamate; Glycine; Glycyl-L-asparagine; Glycyl-L-aspartate; glycine betaine; Glycerol; Glycerol 3-phosphate; Gly-Cys; Glycyl-L-glutamine; Glycyl-L-glutamate; glycogen, structure 2 (glycogenin-1,6-{7[1,4-Glc], 4[1,4-Glc]}); glycogen, structure 4 (glycogenin-1,6-{2[1,4-Glc], [1,4-Glc]}); glycogen, structure 5 (glycogenin-2[1,4-Glc]); Glycylleucine; Glycyl-L-methionine; Glycylphenylalanine; Glycylproline; Glycyl-L-tyrosine; Guanine; proton; Water; hexanesulfonate; Hg2+; Hypoxanthine; L-isoleucine; Isethionic acid; potassium; L-leucine; L-lysine; L-Lyxose; Maltose; Maltohexaose; maltotriose; D-Mannose; D-Methionine; L-methionine; L-methionyl-L-alanine; L-Methionine Sulfoxide; magnesium; Mn2+; D-Mannitol; 3-(n-Morpholino)Propanesulfonic Acid; Menaquinone 8; methanesulfonate; Sodium; Nicotinate; Ammonium; Nitrite; Nitrate; O2; octadecanoate (n-C18:0); Ornithine; oxalate(2-); Lead; L-phenylalanine; Protoheme; hydrogenphosphate; (R)-Pantothenate; Propionate; Diphosphate; Phenylpropanoate; L-proline; Putrescine; Pyridoxamine; Pyridoxal; Pyridoxine; Ubiquinone-8; D-ribose; Riboflavin; L-Rhamnose; Salicin; D-glucitol; D-serine; L-serine; Siroheme; sulfate; Spermidine; starch, structure 1 (1,6-{7[1,4-Glc], 4[1,4-Glc]}); starch, structure 2 (1,6-{2[1,4-Glc], [1,4-Glc]}); Succinate; Sucrose; sulfoacetate; Taurine; Thiamin; Trehalose; L-tryptophan; L-tyrosine; uracil; L-valine; Xanthine.
Boundary reactions, extracellular space, both ways: aldehydo-D-xylose; Zinc.

Genes: g.239847.CDS.3323, g.239847.CDS.2642, g.239847.CDS.1472, g.239847.CDS.2408, g.239847.CDS.2691, g.239847.CDS.644, g.239847.CDS.2463, g.239847.CDS.2798, g.239847.CDS.1893, g.239847.CDS.208, g.239847.CDS.706, g.239847.CDS.440, g.239847.CDS.182, g.239847.CDS.1219, g.239847.CDS.1592, g.239847.CDS.1825, g.239847.CDS.1364, g.239847.CDS.546, g.239847.CDS.2835, g.239847.CDS.1389, g.239847.CDS.1054, g.239847.CDS.305, g.239847.CDS.1521, g.239847.CDS.3622, g.239847.CDS.3372, g.239847.CDS.738, g.239847.CDS.3489, g.239847.CDS.3586, g.239847.CDS.310, g.239847.CDS.2510, g.239847.CDS.924, g.239847.CDS.345, g.239847.CDS.2372, g.239847.CDS.1807, g.239847.CDS.2229, g.239847.CDS.1664, g.239847.CDS.60, g.239847.CDS.970, g.239847.CDS.2056, g.239847.CDS.2820, g.239847.CDS.289, g.239847.CDS.307, g.239847.CDS.518, g.239847.CDS.656, g.239847.CDS.381, g.239847.CDS.3509, g.239847.CDS.805, g.239847.CDS.173, g.239847.CDS.102, g.239847.CDS.1187, g.239847.CDS.3188, g.239847.CDS.3060, g.239847.CDS.66, g.239847.CDS.1115, g.239847.CDS.2898, g.239847.CDS.3683, g.239847.CDS.767, g.239847.CDS.231, g.239847.CDS.1629, g.239847.CDS.1190, g.239847.CDS.2362, g.239847.CDS.3213, g.239847.CDS.639, g.239847.CDS.2200, g.239847.CDS.1267, g.239847.CDS.957, g.239847.CDS.2927, g.239847.CDS.2696, g.239847.CDS.468, g.239847.CDS.837, g.239847.CDS.376, g.239847.CDS.2769, g.239847.CDS.2560, g.239847.CDS.124, g.239847.CDS.974, g.239847.CDS.2127, g.239847.CDS.364, g.239847.CDS.699, g.239847.CDS.2335, g.239847.CDS.263, g.239847.CDS.2439, g.239847.CDS.2606, g.239847.CDS.2471, g.239847.CDS.344, g.239847.CDS.627, g.239847.CDS.659, g.239847.CDS.306, g.239847.CDS.575, g.239847.CDS.2782, g.239847.CDS.505, g.239847.CDS.1039, g.239847.CDS.2970, g.239847.CDS.3137, g.239847.CDS.1158, g.239847.CDS.988, g.239847.CDS.1258, g.239847.CDS.3228, g.239847.CDS.677, g.239847.CDS.795, g.239847.CDS.922, g.239847.CDS.864, g.239847.CDS.786, g.239847.CDS.2208, g.239847.CDS.265, g.239847.CDS.312, g.239847.CDS.239, g.239847.CDS.667, g.239847.CDS.1621, g.239847.CDS.3076, g.239847.CDS.3669, g.239847.CDS.1598, g.239847.CDS.2731, g.239847.CDS.167, g.239847.CDS.279, g.239847.CDS.2960, g.239847.CDS.1995, g.239847.CDS.3581, g.239847.CDS.589